RNA biosynthesis > transcriptional regulation > transcriptional repression > PPD-KIX repressor complex > component KIX
Chenopodium quinoa, MapMan bin assignment (MapMan store resource 546)

Identifier: 15.5.51.7.2
Parent bin: RNA biosynthesis > transcriptional regulation > transcriptional repression > PPD-KIX repressor complex

Genes assigned to this bin (4):
aur62013331-ra, aur62031506-ra, aur62012399-ra, aur62011156-ra
